Complex: Predicted complex HTR3B-LRRC24
Organism: Homo sapiens
Complex Portal accession: CPX-21266

Components:
HTR3B (5-hydroxytryptamine receptor 3B, UniProt O95264)
LRRC24 (Leucine-rich repeat-containing protein 24, UniProt Q50LG9)

hu.MAP: huMAP3_15157.1
Evidence: machine learning method evidence used in automatic assertion (ECO:0008004)